One subsystem of EMBL GEMs Legionella shakespearei DSM 23087, a genome-scale metabolic model of Legionella shakespearei DSM 23087: 3 reactions and 3 genes.
The model file names no subsystems; reactions are grouped by the subsystem or pathway that their identifiers have in BiGG, VMH, KEGG or MetaCyc, so a group may be only a fragment of its pathway.

1. Glycine C acetyltransferase  irreversible, EC 2.3.1.37
   L-2-Amino-3-oxobutanoate + CoA => Acetyl-CoA + Glycine  (cytosol)
   Genes: WP_018577721.1

2. L-allo-Threonine Aldolase, EC 4.1.2.5
   L-Allo-threonine => Acetaldehyde + Glycine  (cytosol)
   Genes: WP_018577648.1 or WP_018577766.1

3. Threonine aldolase, EC 4.1.2.5
   L-Threonine => Acetaldehyde + Glycine  (cytosol)
   Genes: WP_018577648.1 or WP_018577766.1

Genes: WP_018577721.1, WP_018577648.1, WP_018577766.1

Subsystem: Glycine, serine, alanine, and threonine metabolism